NAD(+) biosynthesis in Rozella allomycis CSF55

Class: Cofactor biosynthesis. Proteins placed by automatic annotation (unreviewed entries).

Sub-pathway: quinolinate from L-kynurenine
Step 1 of 3: kynurenine 3-monooxygenase (EC 1.14.13.9). Genes: BNA4 (O9G_005714, A0A075APX3)
  L-kynurenine + NADPH + O2 + H(+) = 3-hydroxy-L-kynurenine + NADP(+) + H2O [RHEA:20545]
Step 2 of 3: kynureninase (EC 3.7.1.3). Genes: BNA5 (O9G_004300, A0A075AVW5)
  L-kynurenine + H2O = anthranilate + L-alanine + H(+) [RHEA:16813]
  3-hydroxy-L-kynurenine + H2O = 3-hydroxyanthranilate + L-alanine + H(+) [RHEA:25143]
Step 3 of 3: 3-hydroxyanthranilate 3,4-dioxygenase (EC 1.13.11.6). Genes: BNA1 (O9G_002113, A0A075B2K8)
  3-hydroxyanthranilate + O2 = (2Z,4Z)-2-amino-3-carboxymuconate 6-semialdehyde [RHEA:17953]

Sub-pathway: nicotinate D-ribonucleotide from quinolinate
Step 1 of 1: nicotinate-nucleotide diphosphorylase (carboxylating) (EC 2.4.2.19). Genes: O9G_002670 (A0A075B4B4)
  nicotinate beta-D-ribonucleotide + CO2 + diphosphate = quinolinate + 5-phospho-alpha-D-ribose 1-diphosphate + 2 H(+) [RHEA:12733]

Sub-pathway: deamido-NAD(+) from nicotinate D-ribonucleotide
Step 1 of 1: nicotinate-nucleotide adenylyltransferase (EC 2.7.7.18); nicotinamide-nucleotide adenylyltransferase (EC 2.7.7.1). Genes: O9G_000563 (A0A075B0N2)
  nicotinate beta-D-ribonucleotide + ATP + H(+) = deamido-NAD(+) + diphosphate [RHEA:22860]
  beta-nicotinamide D-ribonucleotide + ATP + H(+) = diphosphate + NAD(+) [RHEA:21360]

Sub-pathway: NAD(+) from deamido-NAD(+) (L-Gln route)
Step 1 of 1: NAD(+) synthase (glutamine-hydrolyzing) (EC 6.3.5.1). Genes: O9G_004178 (A0A075AY35)
  deamido-NAD(+) + L-glutamine + ATP + H2O = L-glutamate + AMP + diphosphate + NAD(+) + H(+) [RHEA:24384]

Not placed at a step:
Other members. Genes: O9G_002650 (A0A075AZH4)
